Vitamins and Cofactor Biosynthesis in Thiorhodospira sibirica ATCC 700588
Subsystem of EMBL GEMs Thiorhodospira sibirica ATCC 700588, a genome-scale metabolic model of Thiorhodospira sibirica ATCC 700588. It holds 3 reactions and 3 genes.
The model file names no subsystems; reactions are grouped by the subsystem or pathway that their identifiers have in BiGG, VMH, KEGG or MetaCyc, so a group may be only a fragment of its pathway.

- 2 S-Adenosyl-L-methionine + Coproporphyrinogen III + 2 NADPH + 2 Ferredoxin (oxidized form 4:2) => 2 CO2 + 2 5'-Deoxyadenosine + 2 H+ + 2 L-Methionine + 2 NADP+ + Protoporphyrinogen IX + 2 Ferredoxin (reduced form 4:2) in the cytosol. Oxygen Independent coproporphyrinogen-III oxidase, encoded by WP_006786576.1.
- 2-C-methyl-D-erythritol 2,4-cyclodiphosphate + H+ + Ferredoxin (reduced form 4:2) => 1-hydroxy-2-methyl-2-(E)-butenyl 4-diphosphate + H2O + Ferredoxin (oxidized form 4:2) in the cytosol. 2C-methyl-D-erythritol 2,4 cyclodiphosphate dehydratase, encoded by WP_006788317.1.
- 3 FAD + Protoporphyrinogen IX => 3 FADH2 + Protoporphyrin in the cytosol. Protoporphyrinogen oxidase (anaerobic, FAD), encoded by WP_006788620.1.